EMBL GEMs Bacillus salsus IBRC M10078: Anaplerotic Reactions
Organism: Bacillus salsus IBRC M10078
6 reactions and 8 genes.
The model file names no subsystems; reactions are grouped by the subsystem or pathway that their identifiers have in BiGG, VMH, KEGG or MetaCyc, so a group may be only a fragment of its pathway.

reaction | equation | compartment | EC | gene rule | PMID
MALS: Malate synthase | Acetyl-CoA + Glyoxylate + H2O -> CoA + H+ + L-Malate | cytosol | 2.3.3.9 | WP_090855604.1 | -
ME2: Malic enzyme (NADP) | L-Malate + NADP+ -> CO2 + NADPH + Pyruvate | cytosol | 1.1.1.40 | WP_090849164.1 or WP_090850100.1 | -
PPA: Inorganic diphosphatase | H2O + Diphosphate -> H+ + 2 Phosphate | cytosol | 3.6.1.1 | WP_090849175.1 or WP_090856467.1 or WP_090857233.1 | -
PPA2: Inorganic triphosphatase | H2O + Inorganic triphosphate -> H+ + Phosphate + Diphosphate | cytosol | 3.6.1.25 | WP_090856467.1 | -
PPC: Phosphoenolpyruvate carboxylase | CO2 + H2O + Phosphoenolpyruvate -> H+ + Oxaloacetate + Phosphate | cytosol | 4.1.1.31 | WP_090859996.1 | -
PPCK: Phosphoenolpyruvate carboxykinase | ATP + Oxaloacetate -> ADP + CO2 + Phosphoenolpyruvate | cytosol | 4.1.1.49 | WP_090849934.1 | -